Ectoine biosynthesis in Corynebacterium otitidis ATCC 51513

Class: Amine and polyamine biosynthesis. Proteins placed by automatic annotation (unreviewed entries).

Sub-pathway: L-ectoine from L-aspartate 4-semialdehyde
Step 3 of 3: ectoine synthase (EC 4.2.1.108). Genes: HMPREF9719_01036 (I7IWU4)
  (2S)-4-acetamido-2-aminobutanoate = L-ectoine + H2O [RHEA:17281]
